Fatty acid biosynthesis in Cohnella pontilimi

Class: Lipid metabolism. Proteins placed by automatic annotation (unreviewed entries).

Member: beta-ketoacyl-[acyl-carrier-protein] synthase III (EC 2.3.1.180); branched-chain beta-ketoacyl-[acyl-carrier-protein] synthase (EC 2.3.1.300). Genes: fabH (E5161_17480, A0A4U0F565), fabH (E5161_04835, A0A4U0FED2)
  malonyl-[ACP] + acetyl-CoA + H(+) = 3-oxobutanoyl-[ACP] + CO2 + CoA [RHEA:12080]
  2-methylpropanoyl-CoA + malonyl-[ACP] + H(+) = 4-methyl-3-oxopentanoyl-[ACP] + CO2 + CoA [RHEA:42268]
  3-methylbutanoyl-CoA + malonyl-[ACP] + H(+) = 5-methyl-3-oxohexanoyl-[ACP] + CO2 + CoA [RHEA:42272]
  (2S)-2-methylbutanoyl-CoA + malonyl-[ACP] + H(+) = (4S)-4-methyl-3-oxohexanoyl-[ACP] + CO2 + CoA [RHEA:42276]
Member: 3-oxoacyl-[acyl-carrier-protein] reductase (EC 1.1.1.100). Genes: fabG (E5161_04825, A0A4U0FF50)
  a (3R)-hydroxyacyl-[ACP] + NADP(+) = a 3-oxoacyl-[ACP] + NADPH + H(+) [RHEA:17397]
Member: beta-ketoacyl-[acyl-carrier-protein] synthase I (EC 2.3.1.41); beta-ketoacyl-[acyl-carrier-protein] synthase II (EC 2.3.1.179). Genes: fabF (E5161_04815, A0A4U0FIE6)
  a fatty acyl-[ACP] + malonyl-[ACP] + H(+) = a 3-oxoacyl-[ACP] + holo-[ACP] + CO2 [RHEA:22836]
  (9Z)-hexadecenoyl-[ACP] + malonyl-[ACP] + H(+) = 3-oxo-(11Z)-octadecenoyl-[ACP] + holo-[ACP] + CO2 [RHEA:55040]
Other members. Genes: acpP (E5161_04820, A0A4U0FE56), accB (E5161_03470, A0A4U0FHN3)
